Clusters of the STRING functional association network
Organism: Prevotella intermedia

Mixed, incl. Protein of unknown function (DUF935), and N-acetylmuramoyl-L-alanine amidase activity: APW33869.1, APW35065.1, APW33870.1, APW35066.1, APW33871.1, APW33872.1, APW33873.1, APW33874.1, APW33875.1, APW33876.1, APW33879.1, BWX40_08560, APW34873.1, APW34878.1
Mixed, incl. Chromosome condensation, and Protein of unknown function (DUF935): APW33869.1, APW35065.1, APW33871.1, APW33876.1, APW33879.1
Mixed, incl. Caudovirus prohead serine protease , and Putative ATPase subunit of terminase (gpP-like): APW33870.1, APW35066.1, APW33872.1, APW33873.1, APW33874.1, APW33875.1
Mostly uncharacterized, incl. Immunoglobulin-like domain, and D12 class N6 adenine-specific DNA methyltransferase: APW35067.1, APW33877.1, APW33878.1, APW35068.1, APW33880.1, APW33881.1, APW33882.1, APW33883.1, APW33884.1, APW33885.1, APW33886.1, APW33888.1, APW33889.1
Mostly uncharacterized, incl. Immunoglobulin-like domain: APW35067.1, APW33877.1, APW33878.1, APW35068.1, APW33880.1, APW33881.1, APW33882.1
Mostly uncharacterized, incl. Chromosome condensation, and Caudovirus prohead serine protease: APW34872.1, APW35145.1, APW34874.1, APW34875.1, APW34876.1, APW34877.1, APW34879.1, APW34880.1, APW34881.1, APW35146.1, APW34882.1, APW34883.1, APW34884.1, APW34885.1, APW34886.1, APW34887.1, APW34888.1
Mixed, incl. Chromosome condensation, and Immunoglobulin-like domain: APW34879.1, APW34880.1, APW34881.1, APW35146.1, APW34882.1, APW34883.1, APW34884.1, APW34885.1, APW34886.1, APW34887.1
Mixed, incl. Chromosome condensation, and Immunoglobulin-like domain: APW35146.1, APW34882.1, APW34883.1, APW34884.1, APW34885.1
DNA replication, and DNA repair complex: gyrB, topA, APW33560.1, uvrC, polA, mutS, dnaG, recA, APW34058.1, HolA, APW34159.1, APW34182.1, gyrA, uvrA, uvrB, APW34528.1, mtgA, APW34555.1, RecJ, UvrA_2, dinB, dnaA, APW34782.1, APW34832.1, mutL, recQ, APW34945.1, APW35175.1, dnaN, APW35177.1, APW35218.1, APW35274.1, APW35346.1, dnaX, DnaB, mutS2, APW35557.1, APW35611.1
DNA replication, and Mismatched DNA binding: gyrB, topA, APW33560.1, polA, mutS, dnaG, recA, APW34058.1, HolA, APW34159.1, APW34182.1, gyrA, APW34555.1, RecJ, dinB, dnaA, APW34782.1, APW34832.1, mutL, recQ, APW34945.1, APW35175.1, dnaN, APW35177.1, APW35218.1, APW35274.1, APW35346.1, dnaX, DnaB, mutS2, APW35611.1
Mixed, incl. Caudovirus prohead serine protease , and Putative ATPase subunit of terminase (gpP-like): APW34872.1, APW35145.1, APW34874.1, APW34875.1, APW34876.1, APW34877.1
DNA polymerase activity, and Topoisomerase: gyrB, topA, APW33560.1, polA, dnaG, recA, HolA, APW34159.1, gyrA, dinB, dnaA, APW34782.1, APW34832.1, APW34945.1, APW35175.1, dnaN, APW35177.1, APW35218.1, APW35274.1, APW35346.1, dnaX, DnaB, APW35611.1
Mixed, incl. Serine-type endopeptidase activity, and Flavodoxin: BWX40_01955, APW33719.1, APW33720.1, APW34180.1, APW34181.1, APW35130.1, fldA, APW34712.1, APW34713.1, BWX40_09490, APW35155.1, BWX40_09620, APW35625.1, APW35273.1, APW35307.1, APW35308.1, APW35309.1, BWX40_11020, BWX40_12220
Mixed, incl. Peptidase S8/S53 domain, and Flavodoxin: APW34180.1, APW34181.1, APW35130.1, fldA, APW34712.1, APW34713.1, BWX40_09490, APW35155.1, BWX40_09620, APW35307.1, APW35308.1, APW35309.1, BWX40_12220
Subtilase family, and Flavodoxin: APW35130.1, fldA, APW34712.1, APW34713.1, BWX40_12220
DNA polymerase activity, and Exonuclease, RNase T/DNA polymerase III: topA, polA, recA, HolA, APW34159.1, dinB, dnaA, APW34782.1, APW34832.1, APW35175.1, dnaN, APW35177.1, APW35274.1, APW35346.1, dnaX, APW35611.1
Peptidase S8, subtilisin, Asp-active site, and Cleaved Adhesin Domain: APW34180.1, APW34181.1, APW35307.1, APW35308.1, APW35309.1
3-5 exonuclease activity, and DNA replication initiation: topA, polA, dnaA, APW35346.1, APW35611.1
Mostly uncharacterized, incl. Secretion, and Phage tail baseplate hub (GPD): BWX40_00480, APW33455.1, APW33456.1, APW33457.1, APW33458.1, APW33459.1, APW33460.1, APW33461.1, BWX40_00535, APW33464.1, APW33465.1, APW33466.1, APW33467.1, APW33468.1, APW33469.1, APW33470.1, APW33471.1, APW33472.1, APW33473.1, APW34026.1, APW35219.1, APW35220.1, APW35221.1, APW35617.1, APW35222.1, APW35618.1, APW35223.1, APW35224.1, APW35225.1, APW35226.1, APW35227.1, APW35228.1, clpB-2, APW35230.1, APW35231.1, APW35232.1, APW35233.1, APW35234.1, APW35235.1, APW35236.1, APW35619.1, BWX40_09985, APW35238.1, APW35239.1, APW35240.1
Mostly uncharacterized, incl. Secretion, and Phage tail baseplate hub (GPD): BWX40_00535, APW33464.1, APW33465.1, APW33466.1, APW33467.1, APW33468.1, APW33469.1, APW33470.1, APW33471.1, APW33472.1, APW33473.1, APW34026.1, APW35219.1, APW35220.1, APW35221.1, APW35617.1, APW35222.1, APW35618.1, APW35223.1, APW35224.1, APW35225.1, APW35226.1, APW35227.1, APW35228.1, clpB-2, APW35230.1, APW35231.1, APW35232.1, APW35233.1, APW35234.1, APW35235.1, APW35236.1, APW35619.1, BWX40_09985, APW35238.1, APW35239.1, APW35240.1
Mixed, incl. Secretion, and Phage tail baseplate hub (GPD): APW34026.1, APW35219.1, APW35220.1, APW35221.1, APW35617.1, APW35222.1, APW35618.1, APW35223.1, APW35224.1, APW35225.1, APW35226.1, APW35227.1, APW35228.1, clpB-2, APW35230.1, APW35231.1, APW35232.1, APW35233.1, APW35234.1, APW35235.1, APW35236.1, APW35619.1, BWX40_09985, APW35238.1, APW35239.1, APW35240.1
Mixed, incl. Secretion, and PKD domain superfamily: APW35219.1, APW35220.1, APW35221.1, APW35617.1, APW35222.1, APW35227.1, APW35228.1, clpB-2, APW35230.1, APW35231.1, APW35232.1, APW35233.1, APW35234.1, APW35235.1, APW35236.1, APW35619.1
Mixed, incl. Secretion, and PKD domain superfamily: APW35227.1, APW35228.1, clpB-2, APW35230.1, APW35231.1, APW35232.1, APW35233.1, APW35234.1, APW35235.1, APW35236.1
Secretion, and ClpA/ClpB, AAA lid domain: APW35228.1, clpB-2, APW35230.1, APW35231.1, APW35232.1
Mixed, incl. Secretion, and Transposase activity: APW35219.1, APW35220.1, APW35221.1, APW35617.1, APW35222.1
Mixed, incl. Phage tail baseplate hub (GPD), and Xylan catabolic process: APW34026.1, APW35618.1, APW35223.1, APW35224.1, APW35225.1, APW35226.1, BWX40_09985
Mostly uncharacterized, incl. Vgr protein, OB-fold domain superfamily, and Hemolysin coregulated protein (Hcp) TssD: BWX40_00535, APW33464.1, APW33465.1, APW33466.1, APW33467.1, APW33468.1, APW33469.1, APW33470.1, APW33471.1, APW33472.1, APW33473.1
Mixed, incl. Vgr protein, OB-fold domain superfamily, and Transmembrane helix: APW33465.1, APW33466.1, APW33467.1, APW33468.1, APW33469.1, APW33470.1
Lysozyme activity, and Hydrolase activity: APW33457.1, APW33458.1, APW33459.1, APW33460.1, APW33461.1
Mixed, incl. Organonitrogen compound catabolic process: APW35257.1, APW35258.1, APW35259.1, APW35260.1, APW35261.1
Mostly uncharacterized, incl. AAA domain, and DNA protection: APW33854.1, APW33855.1, APW33856.1, APW33857.1, APW33858.1, APW33859.1, APW33860.1, APW33861.1, APW33862.1, APW33863.1, APW33864.1, APW33865.1, APW33866.1, APW33867.1, APW33868.1, APW34856.1, APW35144.1, APW34857.1, APW34858.1, APW34859.1, APW34860.1, APW34861.1, APW34862.1, APW34863.1, APW34864.1, APW34865.1, APW34866.1, APW34867.1, APW34868.1, APW34869.1, APW34870.1, APW35435.1, APW35436.1, APW35437.1, APW35438.1
Mostly uncharacterized, incl. AAA domain, and DNA protection: APW33854.1, APW33855.1, APW33856.1, APW33857.1, APW33858.1, APW33859.1, APW33860.1, APW33861.1, APW33862.1, APW33863.1, APW33864.1, APW33865.1, APW33866.1, APW33867.1, APW33868.1, APW35435.1, APW35436.1, APW35437.1, APW35438.1
Mostly uncharacterized, incl. AAA domain, and DNA protection: APW33857.1, APW33858.1, APW33859.1, APW33860.1, APW33861.1, APW33862.1, APW33863.1, APW33864.1, APW33865.1, APW33866.1, APW33867.1, APW33868.1
Mixed, incl. AAA domain, and 3-5-exoribonuclease activity: APW33857.1, APW33858.1, APW33859.1, APW33860.1, APW33861.1
DNA polymerase complex, and Exonuclease, RNase T/DNA polymerase III: HolA, APW34159.1, APW34782.1, dnaN, APW35177.1
Mostly uncharacterized, incl. Heat shock protein DnaJ, cysteine-rich domain superfamily, and AAA domain: APW34856.1, APW35144.1, APW34857.1, APW34858.1, APW34859.1, APW34860.1, APW34861.1, APW34862.1, APW34863.1, APW34864.1, APW34865.1, APW34866.1, APW34867.1, APW34868.1, APW34869.1, APW34870.1
Mixed, incl. DNA protection, and Phage virion morphogenesis family: APW34866.1, APW34867.1, APW34868.1, APW34869.1, APW34870.1
Mixed, incl. AAA domain, and Recombinational repair: APW34856.1, APW35144.1, APW34857.1, APW34858.1, APW34859.1, APW34860.1, APW34861.1
Mismatched DNA binding, and RecQ zinc-binding: mutS, APW34058.1, APW34182.1, APW34555.1, RecJ, mutL, recQ, mutS2
DNA excision, and UvrD/REP helicase N-terminal domain: uvrC, uvrA, uvrB, APW34528.1, mtgA, UvrA_2, APW35557.1
